Isopentenyl diphosphate biosynthesis via DXP pathway in Candidatus Thiomargarita nelsonii

Class: Isoprenoid biosynthesis. Proteins placed by automatic annotation (unreviewed entries).

Sub-pathway: isopentenyl diphosphate from 1-deoxy-D-xylulose 5-phosphate
Step 1 of 6: 1-deoxy-D-xylulose-5-phosphate reductoisomerase (EC 1.1.1.267). Genes: dxr (PN36_21985, A0A0A6RRM3)
  2-C-methyl-D-erythritol 4-phosphate + NADP(+) = 1-deoxy-D-xylulose 5-phosphate + NADPH + H(+) [RHEA:13717]
Step 2 of 6: 2-C-methyl-D-erythritol 4-phosphate cytidylyltransferase (EC 2.7.7.60). Genes: ispD (PN36_27060, A0A0A6PEC3)
  2-C-methyl-D-erythritol 4-phosphate + CTP + H(+) = 4-CDP-2-C-methyl-D-erythritol + diphosphate [RHEA:13429]
Step 3 of 6: 4-(cytidine 5'-diphospho)-2-C-methyl-D-erythritol kinase (EC 2.7.1.148). Genes: ispE (PN36_21750, A0A0A6PJ02)
  4-CDP-2-C-methyl-D-erythritol + ATP = 4-CDP-2-C-methyl-D-erythritol 2-phosphate + ADP + H(+) [RHEA:18437]
Step 4 of 6: 2-C-methyl-D-erythritol 2,4-cyclodiphosphate synthase (EC 4.6.1.12). Genes: ispF (PN36_25710, A0A0A6P2Y1)
  4-CDP-2-C-methyl-D-erythritol 2-phosphate = 2-C-methyl-D-erythritol 2,4-cyclic diphosphate + CMP [RHEA:23864]
Step 5 of 6: (E)-4-hydroxy-3-methylbut-2-enyl-diphosphate synthase (flavodoxin) (EC 1.17.7.3). Genes: ispG (THIOM_005410, A0A176RTC4), ispG (PN36_17905, A0A4E0QQ76)
  (2E)-4-hydroxy-3-methylbut-2-enyl diphosphate + oxidized [flavodoxin] + H2O + 2 H(+) = 2-C-methyl-D-erythritol 2,4-cyclic diphosphate + reduced [flavodoxin] [RHEA:43604]
Step 6 of 6: 4-hydroxy-3-methylbut-2-enyl diphosphate reductase (EC 1.17.7.4). Genes: ispH (PN36_07700, A0A0A6PNB6)
  isopentenyl diphosphate + 2 oxidized [2Fe-2S]-[ferredoxin] + H2O = (2E)-4-hydroxy-3-methylbut-2-enyl diphosphate + 2 reduced [2Fe-2S]-[ferredoxin] + 2 H(+) [RHEA:24488]
  dimethylallyl diphosphate + 2 oxidized [2Fe-2S]-[ferredoxin] + H2O = (2E)-4-hydroxy-3-methylbut-2-enyl diphosphate + 2 reduced [2Fe-2S]-[ferredoxin] + 2 H(+) [RHEA:24825]
